MapMan bin: Photosynthesis > photophosphorylation > ATP synthase complex > membrane CF0 subcomplex > subunit b_
Species: Solanum lycopersicum
Database: MapMan bin assignment (MapMan store resource 539)
Identifier: 1.1.9.1.3
Parent bin: Photosynthesis > photophosphorylation > ATP synthase complex > membrane CF0 subcomplex

Genes assigned to this bin (2):
- LOC101263124 (ATP synthase subunit b', chloroplastic)
- LOC109120519 (ATP synthase subunit b', chloroplastic)
